L-serine biosynthesis in Mesorhizobium loti

Class: Amino-acid biosynthesis. Proteins placed by automatic annotation (unreviewed entries).

Sub-pathway: L-serine from 3-phospho-D-glycerate
Step 1 of 3: phosphoglycerate dehydrogenase (EC 1.1.1.95). Genes: AU467_10000 (A0A101KM16), C8D77_103519 (A0A8E2WD64)
  (2R)-3-phosphoglycerate + NAD(+) = 3-phosphooxypyruvate + NADH + H(+) [RHEA:12641]
Step 2 of 3: phosphoserine transaminase (EC 2.6.1.52). Genes: C8D77_103518 (A0A8E2WD58)
  O-phospho-L-serine + 2-oxoglutarate = 3-phosphooxypyruvate + L-glutamate [RHEA:14329]
Step 3 of 3: phosphoserine phosphatase (EC 3.1.3.3). Genes: AU467_14045 (A0A101KW46), C8D77_106168 (A0A8E3B4E6)
  O-phospho-D-serine + H2O = D-serine + phosphate [RHEA:24873]
  O-phospho-L-serine + H2O = L-serine + phosphate [RHEA:21208]
